Vesicle trafficking > exocytic trafficking > Exocyst complex > component EXO70
Cardamine hirsuta, MapMan bin assignment (PLAZA 5.0)

Identifier: 22.5.1.1
Parent bin: Vesicle trafficking > exocytic trafficking > Exocyst complex

Genes assigned to this bin (24):
- CARHR006680
- CARHR007520
- CARHR041800
- CARHR044420
- CARHR065420
- CARHR083910
- CARHR088950
- CARHR121750
- CARHR121760
- CARHR134230
- CARHR153060
- CARHR165180
- CARHR199400
- CARHR200320
- CARHR209800
- CARHR209810
- CARHR229310
- CARHR239420
- CARHR258040
- CARHR265300
- CARHR265310
- CARHR272260
- CARHR273310
- CARHR274720
